MapMan bin: Cell wall organisation > cutin and suberin > cuticular lipid formation > alkane-forming pathway > CER1-CER3 alkane-forming complex > electron supply module > electron shuttle hemoprotein (Cyt-b5)
Species: Populus trichocarpa
Database: MapMan bin assignment (PLAZA 5.0)
Identifier: 21.9.1.7.1.3.2
Parent bin: Cell wall organisation > cutin and suberin > cuticular lipid formation > alkane-forming pathway > CER1-CER3 alkane-forming complex > electron supply module

Genes assigned to this bin (8):
- LOC7461670 (cytochrome b5)
- Potri.014G167550
- LOC7471140 (cytochrome b5)
- LOC7496439 (cytochrome b5)
- LOC7461283 (cytochrome b5)
- LOC7464520 (cytochrome b5)
- LOC18104805 (cytochrome b5)
- LOC7468142 (cytochrome b5)
